chlorogenic acid biosynthesis II

Organism: Saccharum spontaneum
Source: WildsugarcaneCyc enzyme list, placed on PMN pathways by enzyme name (computationally predicted pathway/genome database)

Reaction steps:
1. L-quinate + (E)-4-coumaroyl-CoA => trans-5-O-(4-coumaroyl)-D-quinate + coenzyme A (EC 2.3.1.133; RXN-2601)
   enzyme: hydroxycinnamoyl-CoA quinate hydroxycinnamoyltransferase, encoded by SSPON.06G0005590-1A, SSPON.06G0005590-3C, SSPON.06G0005590-4D
2. H+ + trans-5-O-(4-coumaroyl)-D-quinate + dioxygen + NADPH => chlorogenate + H2O + NADP+ (EC 1.14.13.36; 1.14.13.36-RXN)
   enzyme: trans-5-O-(4-coumaroyl)-D-quinate,NADPH:oxygen oxidoreductase (3-hydroxylating), encoded by SSPON.03G0004210-1A, SSPON.01G0043010-1T, SSPON.03G0004210-2B, SSPON.03G0004210-1P, SSPON.01G0043010-1B, SSPON.03G0004210-2P, SSPON.03G0004210-3P, SSPON.03G0004210-3C, SSPON.03G0004210-4P, SSPON.02G0003770-1P, SSPON.03G0004210-4D
3. shikimate + (E)-4-coumaroyl-CoA => 4-coumaroylshikimate + coenzyme A (EC 2.3.1.133; 2.3.1.133-RXN)
   enzyme: shikimate O-hydroxycinnamoyltransferase, encoded by SSPON.02G0054640-2D, SSPON.04G0001680-4D, SSPON.04G0008450-3D, SSPON.03G0020600-1A, SSPON.03G0020640-1P, SSPON.03G0020640-2P, SSPON.01G0037680-1B, SSPON.06G0034640-1D, SSPON.01G0012220-2B, SSPON.02G0014530-1A, SSPON.02G0016600-1A, SSPON.03G0035760-1B, SSPON.05G0032230-1C, SSPON.05G0032230-2D, SSPON.02G0014530-2B, SSPON.01G0012200-2C, SSPON.06G0004560-1A, SSPON.08G0004700-1A, SSPON.06G0004560-2B, SSPON.08G0012740-1A, SSPON.08G0012740-1T, SSPON.06G0026950-1B, SSPON.06G0004560-3C, SSPON.08G0012740-2B, SSPON.03G0020630-2D, SSPON.03G0035760-2T, SSPON.06G0026950-2C, SSPON.08G0004700-2C, SSPON.03G0046970-1D, SSPON.06G0004560-4D, SSPON.04G0001680-1A, SSPON.08G0012740-3C, SSPON.08G0012740-3T, SSPON.08G0027580-1C, SSPON.04G0008450-1A, SSPON.08G0012740-2P, SSPON.08G0012740-3P, SSPON.08G0012740-4D, SSPON.02G0014530-4D, SSPON.04G0001680-2B, SSPON.02G0016600-2D, SSPON.04G0008450-2B, SSPON.04G0001680-3C, SSPON.04G0007080-3C
4. 4-coumaroylshikimate + NADPH + dioxygen + H+ => 5-O-caffeoylshikimate + NADP+ + H2O (EC 1.14.13.36; RXN-2581)
   enzyme: p-coumaroyl ester 3'-hydroxylase, encoded by SSPON.03G0004210-1A, SSPON.01G0043010-1T, SSPON.03G0004210-2B, SSPON.03G0004210-1P, SSPON.01G0043010-1B, SSPON.03G0004210-2P, SSPON.03G0004210-3P, SSPON.03G0004210-3C, SSPON.03G0004210-4P, SSPON.01G0040520-2C, SSPON.03G0004210-4D

Genes (59): SSPON.06G0005590-1A, SSPON.06G0005590-3C, SSPON.06G0005590-4D, SSPON.03G0004210-1A, SSPON.01G0043010-1T, SSPON.03G0004210-2B, SSPON.03G0004210-1P, SSPON.01G0043010-1B, SSPON.03G0004210-2P, SSPON.03G0004210-3P, SSPON.03G0004210-3C, SSPON.03G0004210-4P, SSPON.02G0003770-1P, SSPON.03G0004210-4D, SSPON.02G0054640-2D, SSPON.04G0001680-4D, SSPON.04G0008450-3D, SSPON.03G0020600-1A, SSPON.03G0020640-1P, SSPON.03G0020640-2P, SSPON.01G0037680-1B, SSPON.06G0034640-1D, SSPON.01G0012220-2B, SSPON.02G0014530-1A, SSPON.02G0016600-1A, SSPON.03G0035760-1B, SSPON.05G0032230-1C, SSPON.05G0032230-2D, SSPON.02G0014530-2B, SSPON.01G0012200-2C, SSPON.06G0004560-1A, SSPON.08G0004700-1A, SSPON.06G0004560-2B, SSPON.08G0012740-1A, SSPON.08G0012740-1T, SSPON.06G0026950-1B, SSPON.06G0004560-3C, SSPON.08G0012740-2B, SSPON.03G0020630-2D, SSPON.03G0035760-2T, SSPON.06G0026950-2C, SSPON.08G0004700-2C, SSPON.03G0046970-1D, SSPON.06G0004560-4D, SSPON.04G0001680-1A, SSPON.08G0012740-3C, SSPON.08G0012740-3T, SSPON.08G0027580-1C, SSPON.04G0008450-1A, SSPON.08G0012740-2P, SSPON.08G0012740-3P, SSPON.08G0012740-4D, SSPON.02G0014530-4D, SSPON.04G0001680-2B, SSPON.02G0016600-2D, SSPON.04G0008450-2B, SSPON.04G0001680-3C, SSPON.04G0007080-3C, SSPON.01G0040520-2C

Identifier: PWY-6040
Pathway class: Cinnamate Biosynthesis
Evidence in the reference record: computational

Summary (from the reference record of this pathway):
Chlorogenic acid 5-O-caffeoyl-D-quinic acid of the most widespread hydroxycinnamic acid derivatives in the plant kingdom. Their physiological roles include defense, disease resistance and role in growth regulation [PMID 2821918]. The reaction is strictly dependent on molecular oxygen and on NADPH as reducing cofactor. only one enzyme species which is responsible for the hydroxylation of the 5-O-(4-coumaric) esters of both D-quinate and shikimate. The activity of this enzyme is greatly increased by in vivo irradiation of the cells with blue/uv light. Biosynthesis of the predominant caffeic acid conjugates in carrot Daucus carota cells occurs via the corresponding 4-coumaric acid esters. Thus, in this system, 5-O-(4-coumaroyl)-D-quinate can be seen as the final intermediate in the chlorogenic acid pathway.
